Organism: Desulforamulus ferrireducens. Proteins placed by automatic annotation (unreviewed entries).

Sub-pathway: XMP from xanthine
Step 1 of 1: xanthine phosphoribosyltransferase (EC 2.4.2.22). Genes: xpt (B0537_10925, A0A1S6IXQ7)
  XMP + diphosphate = xanthine + 5-phospho-alpha-D-ribose 1-diphosphate [RHEA:10800]

Pathway: XMP biosynthesis via salvage pathway (purine metabolism) in Desulforamulus ferrireducens.
